DUMP biosynthesis in Actinomadura rudentiformis

Class: Pyrimidine metabolism. Proteins placed by automatic annotation (unreviewed entries).

Sub-pathway: dUMP from dCTP
Step 1 of 1: dCTP deaminase (dUMP-forming) (EC 3.5.4.30). Genes: dcd (F8566_16920, A0A6H9YV49)
  dCTP + 2 H2O = dUMP + NH4(+) + diphosphate [RHEA:19205]

Sub-pathway: dUMP from dCTP (dUTP route)
Step 2 of 2: dUTP diphosphatase (EC 3.6.1.23). Genes: dut (F8566_11470, A0A6H9YRN3)
  dUTP + H2O = dUMP + diphosphate + H(+) [RHEA:10248]
